# ABC transporters - Otolemur garnettii (small-eared galago)
KEGG pathway oga02010
Organism: Otolemur garnettii (small-eared galago) (Eukaryotes > Animals > Mammals > Primates)
The steps and any description are KEGG's general ones. This genome's genes are matched to them by orthology.
Class: Environmental Information Processing > Membrane transport

[Genes]
CFTR (100961312): cystic fibrosis transmembrane conductance regulator [K05031; EC 5.6.1.6]
ABCC8 (100940864): ATP-binding cassette subfamily C (CFTR/MRP) member 8 [K05032]
ABCC9 (100966897): ATP-binding cassette sub-family C member 9 [K05033]
ABCA1 (100964745): ATP-binding cassette sub-family A member 1 isoform X2 [K05641]
ABCA2 (100965740): ATP-binding cassette, subfamily A (ABC1), member 2 [K05642]
ABCA4 (100942663): ATP-binding cassette, subfamily A (ABC1), member 4 [K05644]
ABCA7 (100965716): ATP-binding cassette, subfamily A (ABC1), member 7 [K05645]
ABCA12 (100956879): ATP-binding cassette, subfamily A (ABC1), member 12 [K05646]
ABCA13 (100947497): ATP binding cassette, subfamily A (ABC1), member 13 [K05647]
ABCA5 (100961827): ATP-binding cassette, subfamily A (ABC1), member 5 [K05648]
ABCA6 (100962140): ATP-binding cassette, subfamily A (ABC1), member 6 [K05649]
100963395: ATP-binding cassette, subfamily A (ABC1), member 8 [K05650]
ABCA9 (100963074): ATP-binding cassette, subfamily A (ABC1), member 9 [K05651]
100963714: ATP-binding cassette, subfamily A (ABC1), member 9 [K05651]
TAP1 (100966979): antigen peptide transporter 1 isoform X1 [K05653; EC 7.4.2.14]
100940392: antigen peptide transporter 2-like [K05654; EC 7.4.2.14]
105886923: antigen peptide transporter 2 [K05654; EC 7.4.2.14]
ABCB8 (100956183): ATP-binding cassette, subfamily B (MDR/TAP), member 8 [K05655]
ABCB9 (100965013): ATP-binding cassette sub-family B member 9 [K05656]
ABCB10 (100945897): ATP-binding cassette, subfamily B (MDR/TAP), member 10 [K05657]
ABCB1 (100955922): multidrug resistance protein 1 [K05658; EC 7.6.2.2]
ABCB4 (100941619): phosphatidylcholine translocator ABCB4 isoform X1 [K05659; EC 7.6.2.2]
ABCB5 (100961423): ATP-binding cassette, subfamily B (MDR/TAP), member 5 [K05660]
ABCB6 (100943512): ATP-binding cassette, subfamily B (MDR/TAP), member 6 [K05661]
ABCB7 (100955508): ATP-binding cassette, subfamily B (MDR/TAP), member 7 [K05662]
ABCB11 (100947684): bile salt export pump [K05664]
ABCC1 (100960063): multidrug resistance-associated protein 1 [K05665; EC 7.6.2.3]
ABCC2 (100951440): ATP-binding cassette, subfamily C (CFTR/MRP), member 2 [K05666]
100940491: ATP-binding cassette, subfamily C (CFTR/MRP), member 3 [K05667]
ABCC5 (100966549): ATP-binding cassette, subfamily C (CFTR/MRP), member 5 [K05668]
ABCC6 (100959754): ATP-binding cassette, subfamily C (CFTR/MRP), member 6 [K05669]
100966416: ATP-binding cassette, subfamily C (CFTR/MRP), member 13 [K05670]
ABCC11 (100955032): ATP-binding cassette, subfamily C (CFTR/MRP), member 11 [K05671]
ABCC12 (100957949): ATP-binding cassette, subfamily C (CFTR/MRP), member 12 [K05672]
ABCC4 (100945891): ATP-binding cassette, subfamily C (CFTR/MRP), member 4 [K05673]
ABCC10 (100959651): ATP-binding cassette, subfamily C (CFTR/MRP), member 10 [K05674]
ABCD1 (100947429): ATP-binding cassette sub-family D member 1 isoform X3 [K05675; EC 7.6.2.4]
ABCD2 (100951785): ATP-binding cassette sub-family D member 2 [K05676; EC 7.6.2.4]
ABCD3 (100944896): ATP-binding cassette sub-family D member 3 [K05677; EC 7.6.2.4]
ABCD4 (100948600): ATP-binding cassette sub-family D member 4 isoform X1 [K05678; EC 7.6.2.8]
ABCG1 (100946967): ATP-binding cassette, subfamily G (WHITE), member 1 [K05679]
ABCG4 (100956841): ATP-binding cassette, subfamily G (WHITE), member 4 [K05680]
ABCG2 (100957428): ATP-binding cassette sub-family G member 2 isoform X2 [K05681]
ABCG5 (100940606): ATP-binding cassette, subfamily G (WHITE), member 5 (sterolin 1) [K05683]
ABCG8 (100953238): ATP-binding cassette, subfamily G (WHITE), member 8 (sterolin 2) [K05684]
DEFB1 (111727616): beta-defensin 1 [K23125]
